Pathway: Peptidoglycan biosynthesis - Latilactobacillus curvatus
KEGG pathway lcv00550
Organism: Latilactobacillus curvatus (Prokaryotes > Bacteria > Bacilli > Latilactobacillus)
Projected from a reference pathway through KEGG orthologs, so not all of it need apply to this organism.
Class: Metabolism > Glycan biosynthesis and metabolism

## Reactions
  UDP-N-acetyl-alpha-D-glucosamine => UDP-N-acetyl-3-(1-carboxyvinyl)-D-glucosamine. Phosphoenolpyruvate + UDP-N-acetyl-alpha-D-glucosamine <=> UDP-N-acetyl-3-(1-carboxyvinyl)-D-glucosamine + Orthophosphate (R00660, EC 2.5.1.7). Catalysed by UDP-N-acetylglucosamine 1-carboxyvinyltransferase: FBA2_08225, FBA2_05730.
  UDP-N-acetyl-3-(1-carboxyvinyl)-D-glucosamine => UDP-N-acetylmuramate. UDP-N-acetylmuramate + NAD+ <=> UDP-N-acetyl-3-(1-carboxyvinyl)-D-glucosamine + NADH + H+ (R03191, EC 1.3.1.98). Catalysed by UDP-N-acetylmuramate dehydrogenase: FBA2_06770.
  UDP-N-acetylmuramate => UDP-N-acetylmuramoyl-L-alanine. ATP + UDP-N-acetylmuramate + L-Alanine <=> ADP + Orthophosphate + UDP-N-acetylmuramoyl-L-alanine (R03193, EC 6.3.2.8). Catalysed by UDP-N-acetylmuramate--alanine ligase: FBA2_03295.
  UDP-N-acetylmuramoyl-L-alanine => UDP-N-acetylmuramoyl-L-alanyl-D-glutamate. ATP + UDP-N-acetylmuramoyl-L-alanine + D-Glutamate <=> ADP + Orthophosphate + UDP-N-acetylmuramoyl-L-alanyl-D-glutamate (R02783, EC 6.3.2.9). Catalysed by UDP-N-acetylmuramoylalanine--D-glutamate ligase: murD (FBA2_03855).
  UDP-N-acetylmuramoyl-L-alanyl-gamma-D-glutamyl-L-lysine + D-Alanyl-D-alanine => UDPMurNAc(oyl-L-Ala-D-gamma-Glu-L-Lys-D-Ala-D-Ala). ATP + UDP-N-acetylmuramoyl-L-alanyl-gamma-D-glutamyl-L-lysine + D-Alanyl-D-alanine <=> ADP + Orthophosphate + UDPMurNAc(oyl-L-Ala-D-gamma-Glu-L-Lys-D-Ala-D-Ala) (R04573, EC 6.3.2.10). Catalysed by UDP-N-acetylmuramoyl-tripeptide--D-alanyl-D-alanine ligase: FBA2_08175.
  UDPMurNAc(oyl-L-Ala-D-gamma-Glu-L-Lys-D-Ala-D-Ala) + di-trans,poly-cis-Undecaprenyl phosphate => MurAc(oyl-L-Ala-D-gamma-Glu-L-Lys-D-Ala-D-Ala)-diphospho-undecaprenol. UDPMurNAc(oyl-L-Ala-D-gamma-Glu-L-Lys-D-Ala-D-Ala) + di-trans,poly-cis-Undecaprenyl phosphate <=> UMP + MurAc(oyl-L-Ala-D-gamma-Glu-L-Lys-D-Ala-D-Ala)-diphospho-undecaprenol (R05629, EC 2.7.8.13). Catalysed by phospho-N-acetylmuramoyl-pentapeptide-transferase: FBA2_03850.
  MurAc(oyl-L-Ala-D-gamma-Glu-L-Lys-D-Ala-D-Ala)-diphospho-undecaprenol => Undecaprenyl-diphospho-N-acetylmuramoyl-(N-acetylglucosamine)-L-alanyl-gamma-D-glutamyl-L-lysyl-D-alanyl-D-alanine. MurAc(oyl-L-Ala-D-gamma-Glu-L-Lys-D-Ala-D-Ala)-diphospho-undecaprenol + UDP-N-acetyl-alpha-D-glucosamine <=> Undecaprenyl-diphospho-N-acetylmuramoyl-(N-acetylglucosamine)-L-alanyl-gamma-D-glutamyl-L-lysyl-D-alanyl-D-alanine + UDP (R05662, EC 2.4.1.227). Catalysed by UDP-N-acetylglucosamine--N-acetylmuramyl-(pentapeptide) pyrophosphoryl-undecaprenol N-acetylglucosamine transferase: FBA2_03860.
  Undecaprenyl-diphospho-N-acetylmuramoyl-(N-acetylglucosamine)-L-alanyl-gamma-D-glutamyl-L-lysyl-D-alanyl-D-alanine => Undecaprenyl-diphospho-N-acetylmuramoyl-(N-acetylglucosamine)-L-alanyl-D-isoglutaminyl-L-lysyl-D-alanyl-D-alanine. ATP + Undecaprenyl-diphospho-N-acetylmuramoyl-(N-acetylglucosamine)-L-alanyl-gamma-D-glutamyl-L-lysyl-D-alanyl-D-alanine + Ammonia <=> ADP + Orthophosphate + Undecaprenyl-diphospho-N-acetylmuramoyl-(N-acetylglucosamine)-L-alanyl-D-isoglutaminyl-L-lysyl-D-alanyl-D-alanine (R05030, EC 6.3.5.13). Catalysed by lipid II isoglutaminyl synthase (glutamine-hydrolysing): FBA2_05815; lipid II isoglutaminyl synthase (glutamine-hydrolysing): FBA2_05810.
  UDP-N-acetylmuramoyl-L-alanyl-D-glutamate => UDP-N-acetylmuramoyl-L-alanyl-gamma-D-glutamyl-meso-2,6-diaminopimelate. ATP + UDP-N-acetylmuramoyl-L-alanyl-D-glutamate + meso-2,6-Diaminoheptanedioate <=> ADP + Orthophosphate + UDP-N-acetylmuramoyl-L-alanyl-gamma-D-glutamyl-meso-2,6-diaminopimelate (R02788, EC 6.3.2.13). Catalysed by UDP-N-acetylmuramoyl-L-alanyl-D-glutamate--2,6-diaminopimelate ligase: FBA2_01610.
  UDP-N-acetylmuramoyl-L-alanyl-gamma-D-glutamyl-meso-2,6-diaminopimelate + D-Alanyl-D-alanine => UDP-N-acetylmuramoyl-L-alanyl-D-glutamyl-6-carboxy-L-lysyl-D-alanyl-D-alanine. ATP + UDP-N-acetylmuramoyl-L-alanyl-gamma-D-glutamyl-meso-2,6-diaminopimelate + D-Alanyl-D-alanine <=> ADP + Orthophosphate + UDP-N-acetylmuramoyl-L-alanyl-D-glutamyl-6-carboxy-L-lysyl-D-alanyl-D-alanine (R04617, EC 6.3.2.10). Catalysed by UDP-N-acetylmuramoyl-tripeptide--D-alanyl-D-alanine ligase: FBA2_08175.
  UDP-N-acetylmuramoyl-L-alanyl-D-glutamyl-6-carboxy-L-lysyl-D-alanyl-D-alanine + di-trans,poly-cis-Undecaprenyl phosphate => Undecaprenyl-diphospho-N-acetylmuramoyl-L-alanyl-D-glutamyl-meso-2,6-diaminopimeloyl-D-alanyl-D-alanine. UDP-N-acetylmuramoyl-L-alanyl-D-glutamyl-6-carboxy-L-lysyl-D-alanyl-D-alanine + di-trans,poly-cis-Undecaprenyl phosphate <=> UMP + Undecaprenyl-diphospho-N-acetylmuramoyl-L-alanyl-D-glutamyl-meso-2,6-diaminopimeloyl-D-alanyl-D-alanine (R05630, EC 2.7.8.13). Catalysed by phospho-N-acetylmuramoyl-pentapeptide-transferase: FBA2_03850.
  Undecaprenyl-diphospho-N-acetylmuramoyl-L-alanyl-D-glutamyl-meso-2,6-diaminopimeloyl-D-alanyl-D-alanine => Undecaprenyl-diphospho-N-acetylmuramoyl-(N-acetylglucosamine)-L-alanyl-D-glutamyl-meso-2,6-diaminopimeloyl-D-alanyl-D-alanine. Undecaprenyl-diphospho-N-acetylmuramoyl-L-alanyl-D-glutamyl-meso-2,6-diaminopimeloyl-D-alanyl-D-alanine + UDP-N-acetyl-alpha-D-glucosamine <=> Undecaprenyl-diphospho-N-acetylmuramoyl-(N-acetylglucosamine)-L-alanyl-D-glutamyl-meso-2,6-diaminopimeloyl-D-alanyl-D-alanine + UDP (R05032, EC 2.4.1.227). Catalysed by UDP-N-acetylglucosamine--N-acetylmuramyl-(pentapeptide) pyrophosphoryl-undecaprenol N-acetylglucosamine transferase: FBA2_03860.
  UDP-N-acetyl-3-(1-carboxyvinyl)-D-glucosamine => UDP-N-acetylmuramate. UDP-N-acetylmuramate + NADP+ <=> UDP-N-acetyl-3-(1-carboxyvinyl)-D-glucosamine + NADPH + H+ (R03192, EC 1.3.1.98). Catalysed by UDP-N-acetylmuramate dehydrogenase: FBA2_06770.
  D-Alanine <=> D-Alanyl-D-alanine. ATP + 2 D-Alanine <=> ADP + Orthophosphate + D-Alanyl-D-alanine (R01150, EC 6.3.2.4). Catalysed by D-alanine-D-alanine ligase: FBA2_00250.
  di-trans,poly-cis-Undecaprenol => di-trans,poly-cis-Undecaprenyl phosphate. ATP + di-trans,poly-cis-Undecaprenol <=> ADP + di-trans,poly-cis-Undecaprenyl phosphate (R05626, EC 2.7.1.66). Catalysed by undecaprenol kinase: FBA2_05295.
  trans,trans-Farnesyl diphosphate => di-trans,poly-cis-Undecaprenyl diphosphate. trans,trans-Farnesyl diphosphate + 8 Isopentenyl diphosphate <=> di-trans,poly-cis-Undecaprenyl diphosphate + 8 Diphosphate (R06447, EC 2.5.1.31). Catalysed by undecaprenyl diphosphate synthase: FBA2_06345.
  di-trans,poly-cis-Undecaprenyl diphosphate => di-trans,poly-cis-Undecaprenyl phosphate. di-trans,poly-cis-Undecaprenyl diphosphate + H2O <=> di-trans,poly-cis-Undecaprenyl phosphate + Orthophosphate (R05627, EC 3.6.1.27). Catalysed by undecaprenyl-diphosphatase: FBA2_07235.

## Other genes on the map
  FBA2_05045: penicillin-binding protein [K05366; EC 2.4.99.28, 3.4.16.4]
  FBA2_03215: carboxypeptidase [K12555; EC 2.4.99.28, 3.4.16.4]
  FBA2_03845: penicillin-binding protein [K08724]
  FBA2_06755: cell division protein FtsI [K21465]
  FBA2_01605: D-alanyl-D-alanine carboxypeptidase [K07258; EC 3.4.16.4]
  FBA2_02145: carboxypeptidase [K03693]
